Organism: Homo sapiens
Evidence: text mining, prediction, high-throughput screens or automatic expansion of pathway diagrams; not curated as such by hand

Text-mined or predicted regulation:
- Transcription factors without a cited paper, each regulates transcription of [this gene product]: CEBPA, FOS, STAT1, TAL1 [PAZAR, DoRothEA confidence D]; IRF9, TEAD2, ZNF83 [ReMap, DoRothEA confidence D]

Target: TULP2
Identifier: O00295
Protein name: Tubby-related protein 2